Organism: Helicobacter typhlonius. Proteins placed by automatic annotation (unreviewed entries).

Sub-pathway: (S)-dihydroorotate from bicarbonate
Step 1 of 3: carbamoyl-phosphate synthase (glutamine-hydrolyzing) (EC 6.3.5.5); glutaminase (EC 3.5.1.2). Genes: carA (LS75_003315, A0A099UC62)
  hydrogencarbonate + L-glutamine + 2 ATP + H2O = carbamoyl phosphate + L-glutamate + 2 ADP + phosphate + 2 H(+) [RHEA:18633]
  L-glutamine + H2O = L-glutamate + NH4(+) [RHEA:15889]
Step 1 of 3: carbamoyl-phosphate synthase (glutamine-hydrolyzing) (EC 6.3.5.5); carbamoyl-phosphate synthase (ammonia) (EC 6.3.4.16). Genes: carB (LS75_000070, A0A0S4PTB4)
  hydrogencarbonate + L-glutamine + 2 ATP + H2O = carbamoyl phosphate + L-glutamate + 2 ADP + phosphate + 2 H(+) [RHEA:18633]
  hydrogencarbonate + NH4(+) + 2 ATP = carbamoyl phosphate + 2 ADP + phosphate + 2 H(+) [RHEA:18029]
Step 2 of 3: aspartate carbamoyltransferase (EC 2.1.3.2). Genes: pyrB (LS75_000165, A0A099UAZ4)
  carbamoyl phosphate + L-aspartate = N-carbamoyl-L-aspartate + phosphate + H(+) [RHEA:20013]
Step 3 of 3: dihydroorotase (EC 3.5.2.3). Genes: pyrC (LS75_002425, A0A099UG79)
  (S)-dihydroorotate + H2O = N-carbamoyl-L-aspartate + H(+) [RHEA:24296]

Sub-pathway: orotate from (S)-dihydroorotate (quinone route)
Step 1 of 1: dihydroorotate dehydrogenase (quinone) (EC 1.3.5.2). Genes: LS75_005685 (A0A0S4PUM3)
  (S)-dihydroorotate + a quinone = orotate + a quinol [RHEA:30187]

Sub-pathway: UMP from orotate
Step 1 of 2: orotate phosphoribosyltransferase (EC 2.4.2.10). Genes: pyrE (LS75_005280, A0A099UB49)
  orotidine 5'-phosphate + diphosphate = orotate + 5-phospho-alpha-D-ribose 1-diphosphate [RHEA:10380]
Step 2 of 2: orotidine-5'-phosphate decarboxylase (EC 4.1.1.23). Genes: LS75_004715 (A0A099UF84)
  orotidine 5'-phosphate + H(+) = UMP + CO2 [RHEA:11596]

Pathway: UMP biosynthesis via de novo pathway (pyrimidine metabolism) in Helicobacter typhlonius.
